Pathway: Flagellar assembly - Methylococcus capsulatus
KEGG pathway mca02040
Organism: Methylococcus capsulatus (Prokaryotes > Bacteria > other Gammaproteobacteria > Methylococcus)
Projected from a reference pathway through KEGG orthologs, so not all of it need apply to this organism.
Class: Cellular Processes > Cell motility

[Genes]
MCA1819: OmpA domain protein [K02557]
rpoD (MCA2994): RNA polymerase sigma-70 factor [K03086]
rpoN (MCA0741): RNA polymerase sigma-54 factor [K03092]
